Fatty acids biosynthesis in Acidimicrobium ferrooxidans DSM 10331

Genome GCF_000023265.1 (Actinomycetota); 12 of 15 orthologous groups present.

- AccC, Biotin carboxylase (COG0439; EC 6.3.4.14): AFER_RS08920 (WP_015799119.1, 401 aa)
- FabD, Malonyl CoA-acyl carrier protein transacylase (COG0331; EC 2.3.1.39): AFER_RS05565 (WP_015798504.1, 412 aa)
- FabH, 3-oxoacyl-[acyl-carrier-protein] synthase III (COG0332; EC 2.3.1.41;EC 2.3.1.180): AFER_RS05570 (WP_015798505.1, 306 aa)
- FabG, 3-oxoacyl-[acyl-carrier-protein] reductase (COG1028; EC 1.1.1.100): AFER_RS01330 (WP_015797731.1, 262 aa), AFER_RS01935 (WP_015797846.1, 263 aa), AFER_RS03680 (WP_015798154.1, 252 aa), AFER_RS05575 (WP_015798506.1, 239 aa), AFER_RS07460 (WP_015798850.1, 309 aa), AFER_RS08440 (WP_015799026.1, 248 aa)
- FabA, 3-hydroxymyristoyl/3-hydroxydecanoyl-[acyl carrier protein] dehydratase (COG0764; EC 4.2.1.59): AFER_RS08940 (WP_015799123.1, 142 aa)
- FabI, Enoyl-[acyl-carrier-protein] reductase (COG0623; EC 1.3.1.9): AFER_RS05400 (WP_171788957.1, 234 aa), AFER_RS06345 (WP_015798649.1, 257 aa)
- FabB, 3-oxoacyl-[acyl-carrier-protein] synthase (COG0304; EC 2.3.1.41): AFER_RS05585 (WP_015798508.1, 401 aa)
- PaaJ, Acetyl-CoA acetyltransferase (COG0183; EC 2.3.1.9): AFER_RS00420 (WP_012784175.1, 391 aa), AFER_RS00545 (WP_012784196.1, 398 aa), AFER_RS01350 (WP_015797735.1, 390 aa), AFER_RS07055 (WP_015798780.1, 399 aa)
- FadB, 3-hydroxyacyl-CoA dehydrogenase (COG1250; EC 1.1.1.35): AFER_RS01140 (WP_049755189.1, 298 aa), AFER_RS07080 (WP_280956796.1, 269 aa), AFER_RS07900 (WP_015798929.1, 294 aa)
- CaiD, Enoyl-CoA hydratase/carnithine racemase (COG1024; EC 4.2.1.17;EC 4.2.1.149): AFER_RS01500 (WP_015797761.1, 257 aa), AFER_RS02855 (WP_015798009.1, 246 aa), AFER_RS03000 (WP_049755267.1, 278 aa), AFER_RS05300 (WP_015798458.1, 262 aa), AFER_RS07070 (WP_015798783.1, 266 aa), AFER_RS07075 (WP_015798784.1, 262 aa), AFER_RS07725 (WP_171788974.1, 236 aa), AFER_RS09185 (WP_015799170.1, 257 aa)
- CaiA, Acyl-CoA dehydrogenase (COG1960; EC 1.3.99.-): AFER_RS01575 (WP_015797774.1, 404 aa), AFER_RS03765 (WP_015798171.1, 379 aa), AFER_RS05275 (WP_015798453.1, 381 aa), AFER_RS07610 (WP_015798877.1, 401 aa), AFER_RS07895 (WP_041661783.1, 385 aa), AFER_RS09140 (WP_015799163.1, 512 aa), AFER_RS12640 (WP_015798135.1, 1146 aa)
- AcpP, Acyl carrier protein (COG0236): AFER_RS05580 (WP_015798507.1, 80 aa), AFER_RS07810 (WP_015798912.1, 94 aa)
Not found in this genome: AccA (COG0825), AccB (COG0511), AccD (COG0777)
